EMBL GEMs Elioraea tepidiphila DSM 17972: Purine and Pyrimidine Biosynthesis
Organism: Elioraea tepidiphila DSM 17972
20 reactions and 20 genes.
The model file names no subsystems; reactions are grouped by the subsystem or pathway that their identifiers have in BiGG, VMH, KEGG or MetaCyc, so a group may be only a fragment of its pathway.

- L-Aspartate + GTP + IMP → N6-(1,2-Dicarboxyethyl)-AMP + GDP + 2 H+ + Phosphate in the cytosol. Adenylosuccinate synthase (EC 6.3.4.4), encoded by WP_019013086.1.
- N6-(1,2-Dicarboxyethyl)-AMP ⇌ AMP + Fumarate in the cytosol. Adenylsuccinate lyase (EC 4.3.2.2), encoded by WP_019013286.1.
- (S)-2-[5-Amino-1-(5-phospho-D-ribosyl)imidazole-4-carboxamido]succinate ⇌ 5-Amino-1-(5-Phospho-D-ribosyl)imidazole-4-carboxamide + Fumarate in the cytosol. Adenylosuccinate lyase (EC 4.3.2.2), encoded by WP_019013286.1.
- 10-Formyltetrahydrofolate + 5-Amino-1-(5-Phospho-D-ribosyl)imidazole-4-carboxamide ⇌ 5-Formamido-1-(5-phospho-D-ribosyl)imidazole-4-carboxamide + 5,6,7,8-Tetrahydrofolate in the cytosol. Phosphoribosylaminoimidazolecarboxamide formyltransferase (EC 2.1.2.3), encoded by WP_019015507.1.
- H2O + IMP ⇌ 5-Formamido-1-(5-phospho-D-ribosyl)imidazole-4-carboxamide in the cytosol. IMP cyclohydrolase (EC 3.5.4.10), encoded by WP_019015507.1.
- 10-Formyltetrahydrofolate + N1-(5-Phospho-D-ribosyl)glycinamide ⇌ N2-Formyl-N1-(5-phospho-D-ribosyl)glycinamide + H+ + 5,6,7,8-Tetrahydrofolate in the cytosol. Phosphoribosylglycinamide formyltransferase (EC 2.1.2.2), encoded by WP_019015618.1.
- ATP + N2-Formyl-N1-(5-phospho-D-ribosyl)glycinamide + L-Glutamine + H2O → ADP + 2-(Formamido)-N1-(5-phospho-D-ribosyl)acetamidine + L-Glutamate + H+ + Phosphate in the cytosol. Phosphoribosylformylglycinamidine synthase (EC 6.3.5.3), encoded by WP_019013275.1 or WP_026299257.1.
- ATP + 2-(Formamido)-N1-(5-phospho-D-ribosyl)acetamidine → ADP + 5-amino-1-(5-phospho-D-ribosyl)imidazole + 2 H+ + Phosphate in the cytosol. Phosphoribosylaminoimidazole synthase (EC 6.3.3.1), encoded by WP_084596638.1.
- L-Aspartate + Carbamoyl phosphate → N-Carbamoyl-L-aspartate + H+ + Phosphate in the cytosol. Aspartate carbamoyltransferase (EC 2.1.3.2), encoded by WP_019013131.1.
- (S)-Dihydroorotate + H2O ⇌ N-Carbamoyl-L-aspartate + H+ in the cytosol. Dihydroorotase (EC 3.5.2.3), encoded by WP_019013130.1 or WP_019013233.1 or WP_019013605.1.
- ATP + L-Glutamine + H2O + UTP → ADP + CTP + L-Glutamate + 2 H+ + Phosphate in the cytosol. CTP synthase (glutamine) (EC 6.3.4.2), encoded by WP_019013063.1.
- (S)-Dihydroorotate + O2 → Hydrogen peroxide + Orotate in the cytosol. Dihydoorotic acid dehydrogenase  irreversible (EC 1.3.99.11), no gene assigned.
- Orotidine 5'-phosphate + Diphosphate ⇌ Orotate + 5-Phospho-alpha-D-ribose 1-diphosphate in the cytosol. Orotate phosphoribosyltransferase (EC 2.4.2.10), encoded by WP_019015799.1.
- L-Glutamine + H2O + 5-Phospho-alpha-D-ribose 1-diphosphate → L-Glutamate + Diphosphate + 5-Phospho-beta-D-ribosylamine in the cytosol. Glutamine phosphoribosyldiphosphate amidotransferase (EC 2.4.2.14), encoded by WP_019015531.1.
- ATP + Glycine + 5-Phospho-beta-D-ribosylamine ⇌ ADP + N1-(5-Phospho-D-ribosyl)glycinamide + H+ + Phosphate in the cytosol. Phosphoribosylglycinamide synthase (EC 6.3.4.13), encoded by WP_019015732.1 or WP_084596638.1.
- H2O + IMP + Nicotinamide adenine dinucleotide → H+ + Nicotinamide adenine dinucleotide - reduced + Xanthosine 5'-phosphate in the cytosol. IMP dehydrogenase (EC 1.1.1.205), encoded by WP_019015078.1 or WP_019016327.1.
- ATP + Ammonium + Xanthosine 5'-phosphate → AMP + GMP + 2 H+ + Diphosphate in the cytosol. GMP synthase (EC 6.3.5.2), encoded by WP_019016323.1.
- ATP + L-Glutamine + H2O + Xanthosine 5'-phosphate → AMP + L-Glutamate + GMP + 2 H+ + Diphosphate in the cytosol. GMP synthase (EC 6.3.5.2), encoded by WP_019016323.1.
- H+ + Orotidine 5'-phosphate → CO2 + UMP in the cytosol. Orotidine-5'-phosphate decarboxylase (EC 4.1.1.23), encoded by WP_026299501.1.
- 5-amino-1-(5-phospho-D-ribosyl)imidazole-4-carboxylate + L-Aspartate + ATP → (S)-2-[5-Amino-1-(5-phospho-D-ribosyl)imidazole-4-carboxamido]succinate + ADP + H+ + Phosphate in the cytosol. Phosphoribosylaminoimidazolesuccinocarboxamide synthase (EC 6.3.2.6), encoded by WP_019013279.1.